CDP-diacylglycerol biosynthesis in Pseudohaemophilus paraphrohaemolyticus

Class: Phospholipid metabolism. Proteins placed by automatic annotation (unreviewed entries).

Sub-pathway: CDP-diacylglycerol from sn-glycerol 3-phosphate
Step 1 of 3: glycerol-3-phosphate 1-O-acyltransferase (EC 2.3.1.15). Genes: plsB (DPV92_01665, A0A369ZQY5)
  sn-glycerol 3-phosphate + an acyl-CoA = a 1-acyl-sn-glycero-3-phosphate + CoA [RHEA:15325]
Step 2 of 3: 1-acylglycerol-3-phosphate O-acyltransferase (EC 2.3.1.51). Genes: DPV92_09000 (A0A369ZT61)
  a 1-acyl-sn-glycero-3-phosphate + an acyl-CoA = a 1,2-diacyl-sn-glycero-3-phosphate + CoA [RHEA:19709]
Step 3 of 3: phosphatidate cytidylyltransferase (EC 2.7.7.41). Genes: DPV92_02680 (A0A369ZT54)
  a 1,2-diacyl-sn-glycero-3-phosphate + CTP + H(+) = a CDP-1,2-diacyl-sn-glycerol + diphosphate [RHEA:16229]
